DNA replication - Empedobacter falsenii
KEGG pathway efal03030
Organism: Empedobacter falsenii (Prokaryotes > Bacteria > Bacteroidota > Empedobacter)
Projected from a reference pathway through KEGG orthologs, so not all of it need apply to this organism.
Only part of this genome's gene assignments is listed here.
Class: Genetic Information Processing > Replication and repair

Genes
  ligA (FH779_09105): NAD-dependent DNA ligase LigA [K01972; EC 6.5.1.2]
  dnaB (FH779_04345): replicative DNA helicase [K02314; EC 5.6.2.3]
  FH779_03840: DNA primase [K02316; EC 2.7.7.101]
  polA (FH779_14605): DNA polymerase I [K02335; EC 2.7.7.7]
  dnaE (FH779_01275): DNA polymerase III subunit alpha [K02337; EC 2.7.7.7]
  dnaN (FH779_02755): DNA polymerase III subunit beta [K02338; EC 2.7.7.7]
  holA (FH779_05140): DNA polymerase III subunit delta [K02340; EC 2.7.7.7]
  FH779_00360: DNA polymerase III subunit delta' [K02341; EC 2.7.7.7]
  FH779_08960: 3'-5' exonuclease [K02342; EC 2.7.7.7]
  FH779_09065: 3'-5' exonuclease [K02342; EC 2.7.7.7]
  FH779_13020: DNA polymerase III subunit epsilon [K02342; EC 2.7.7.7]
  dnaX (FH779_14365): DNA polymerase III subunit gamma\/tau [K02343; EC 2.7.7.7]
  rnhA (FH779_00145): ribonuclease HI [K03469; EC 3.1.26.4]
  FH779_13195: ribonuclease HII [K03470; EC 3.1.26.4]
